# Fructose and mannose metabolism - Microbacterium oleivorans
KEGG pathway moo00051
Organism: Microbacterium oleivorans (Prokaryotes > Bacteria > Actinomycetota > Microbacterium)
Projected from a reference pathway through KEGG orthologs, so not all of it need apply to this organism.
Class: Metabolism > Carbohydrate metabolism

[GDP-Man biosynthesis, Fru-6P => GDP-Man (module M01000, complete in this genome)]
Step 1: D-Fructose 6-phosphate <=> D-Mannose 6-phosphate. D-Mannose 6-phosphate <=> D-Fructose 6-phosphate (R00772, EC 5.3.1.8). Catalysed by mannose-6-phosphate isomerase: manA (BWL13_02193).
Step 2: D-Mannose 6-phosphate <=> D-Mannose 1-phosphate (R01818, EC 5.4.2.8). Catalysed by phosphomannomutase: BWL13_02223.
Step 3: D-Mannose 1-phosphate => GDP-mannose. GTP + D-Mannose 1-phosphate <=> Diphosphate + GDP-mannose (R00885, EC 2.7.7.13). Catalysed by mannose-1-phosphate guanylyltransferase: rfbM (BWL13_02241).

[Further reactions]
D-Fructose => D-Fructose 6-phosphate. ATP + D-Fructose <=> ADP + D-Fructose 6-phosphate (R00760, EC 2.7.1.4). Catalysed by fructokinase: scrK_1 (BWL13_01995), scrK_2 (BWL13_02476).
D-Fructose 6-phosphate => D-Fructose 1,6-bisphosphate. ATP + D-Fructose 6-phosphate <=> ADP + D-Fructose 1,6-bisphosphate (R00756, EC 2.7.1.11). Catalysed by ATP-dependent phosphofructokinase / diphosphate-dependent phosphofructokinase: pfp (BWL13_02047).
D-Fructose 1,6-bisphosphate => D-Fructose 6-phosphate. D-Fructose 1,6-bisphosphate + H2O <=> D-Fructose 6-phosphate + Orthophosphate (R00762, EC 3.1.3.11). Catalysed by fructose-1,6-bisphosphatase II: glpX (BWL13_01757).
D-Fructose 6-phosphate <=> D-Fructose 1,6-bisphosphate. Diphosphate + D-Fructose 6-phosphate <=> Orthophosphate + D-Fructose 1,6-bisphosphate (R00764, EC 2.7.1.90). Catalysed by ATP-dependent phosphofructokinase / diphosphate-dependent phosphofructokinase: pfp.
D-Fructose 1,6-bisphosphate <=> D-Glyceraldehyde 3-phosphate. D-Fructose 1,6-bisphosphate <=> Glycerone phosphate + D-Glyceraldehyde 3-phosphate (R01068, EC 4.1.2.13). Catalysed by fructose-bisphosphate aldolase, class II: fba (BWL13_01758).
D-Glyceraldehyde 3-phosphate <=> Glycerone phosphate (R01015, EC 5.3.1.1). Catalysed by triosephosphate isomerase (TIM): tpiA (BWL13_01095).
D-Fructose 1-phosphate <=> Glycerone phosphate + D-Glyceraldehyde (R02568, EC 4.1.2.13). Catalysed by fructose-bisphosphate aldolase, class II: fba.
D-Fructose 1-phosphate => D-Fructose 1,6-bisphosphate. ATP + D-Fructose 1-phosphate <=> ADP + D-Fructose 1,6-bisphosphate (R13203, EC 2.7.1.56). Catalysed by 1-phosphofructokinase: pfkB (BWL13_01569).
D-Fructose => D-Fructose 1-phosphate. Protein N(pi)-phospho-L-histidine + D-Fructose <=> Protein histidine + D-Fructose 1-phosphate (R03232, EC 2.7.1.202). Catalysed by fructose PTS system EIIBC or EIIC component: fruA (BWL13_01568).
L-Rhamnose <=> L-Rhamnulose (R02437, EC 5.3.1.14). Catalysed by L-rhamnose isomerase / sugar isomerase: xylA_2 (BWL13_02663).
L-Rhamnulose => L-Rhamnulose 1-phosphate. ATP + L-Rhamnulose <=> ADP + L-Rhamnulose 1-phosphate (R03014, EC 2.7.1.5). Catalysed by rhamnulokinase: rhaB (BWL13_02665).
alpha-D-Glucose <=> D-Fructose (R00878, EC 5.3.1.5). Catalysed by xylose isomerase: xylA_1 (BWL13_00355).
D-Sorbitol => alpha-D-Glucose. D-Sorbitol + Oxygen <=> alpha-D-Glucose + Hydrogen peroxide (R11620, EC 1.1.3.41). Catalysed by alditol oxidase: xyoA (BWL13_02828).
L-Fuculose 1-phosphate => (S)-Lactaldehyde + Glycerone phosphate. L-Fuculose 1-phosphate <=> Glycerone phosphate + (S)-Lactaldehyde (R02262, EC 4.1.2.17). Catalysed by L-fuculose-phosphate aldolase: fucA (BWL13_01932).
D-Allose 6-phosphate <=> D-Allulose 6-phosphate (R09030, EC 5.3.1.6). Catalysed by ribose 5-phosphate isomerase B: rpiB (BWL13_01469).
L-Fucose => L-Fucono-1,5-lactone. L-Fucose + NAD+ <=> L-Fucono-1,5-lactone + NADH + H+ (R08926, EC 1.1.1.122). Catalysed by D-threo-aldose 1-dehydrogenase: fdh (BWL13_02385).
D-Mannitol 1-phosphate <=> D-Fructose 6-phosphate. D-Mannitol 1-phosphate + NAD+ <=> D-Fructose 6-phosphate + NADH + H+ (R00758, EC 1.1.1.17). Catalysed by mannitol-1-phosphate 5-dehydrogenase: mtlD (BWL13_02231).
Mannitol => D-Mannitol 1-phosphate. Protein N(pi)-phospho-L-histidine + Mannitol <=> Protein histidine + D-Mannitol 1-phosphate (R02704, EC 2.7.1.197). Catalysed by mannitol PTS system EIIA component: mtlF (BWL13_02230); mannitol PTS system EIICBA or EIICB component: mtlA (BWL13_02229).

[Modules complete in this genome]
GDP-Man biosynthesis, Fru-6P => GDP-Man (M01000)
